Organism: Rummeliibacillus stabekisii. Proteins placed by automatic annotation (unreviewed entries).

Sub-pathway: S-adenosyl-L-methionine from L-methionine
Step 1 of 1: methionine adenosyltransferase (EC 2.5.1.6). Genes: metK (ATY39_05635, A0A143HB85), metK (ATY39_09485, A0A143HDA6)
  L-methionine + ATP + H2O = S-adenosyl-L-methionine + phosphate + diphosphate [RHEA:21080]

Pathway: S-adenosyl-L-methionine biosynthesis (amino-acid biosynthesis) in Rummeliibacillus stabekisii.
